Gut microbiome atlas model msp_0452: Nitrogen metabolism
Organism: unclassified Clostridiales 5 (metagenomic species pangenome msp_0452)
3 reactions.
The model file names no subsystems; reactions are grouped by the subsystem or pathway that their identifiers have in BiGG, VMH, KEGG or MetaCyc, so a group may be only a fragment of its pathway.

1. ATP:carbamate phosphotransferase (rxn01016), EC 2.7.2.2
   ADP + Carbamoylphosphate -> ATP + H+ + Carbamate  (cytosol)

2. Ferrocytochrome-c:oxygen oxidoreductase (rxn00567), EC 1.7.2.1
   2 H+ + Nitrite + Cytochrome c2+ -> H2O + Cytochrome c3+ + NO  (cytosol)

3. ammonia:ferricytochrome-c oxidoreductase (rxn03978), EC 1.7.2.2
   2 H2O + NH3 + 6 Cytochrome c3+ -> 8 H+ + Nitrite + 6 Cytochrome c2+  (cytosol)